A KEGG organism pathway
Organism: Thrips palmi (melon thrips) (Eukaryotes > Animals > Insects > other Insecta)
The steps and any description are KEGG's general ones. This genome's genes are matched to them by orthology.

## Reactions
  Phenylpyruvate <=> L-Phenylalanine. L-Phenylalanine + 2-Oxoglutarate <=> Phenylpyruvate + L-Glutamate (R00694, EC 2.6.1.1, 2.6.1.5). Catalysed by tyrosine aminotransferase: Tat (117647307); aspartate aminotransferase, cytoplasmic: Got1 (117653170); aspartate aminotransferase, mitochondrial: Got2 (117651655).
  3-(4-Hydroxyphenyl)pyruvate <=> L-Tyrosine. L-Tyrosine + 2-Oxoglutarate <=> 3-(4-Hydroxyphenyl)pyruvate + L-Glutamate (R00734, EC 2.6.1.1, 2.6.1.5). Catalysed by tyrosine aminotransferase: Tat; aspartate aminotransferase, cytoplasmic: Got1; aspartate aminotransferase, mitochondrial: Got2.
  L-Phenylalanine => L-Tyrosine. Tetrahydrobiopterin + L-Phenylalanine + Oxygen <=> Dihydrobiopterin + L-Tyrosine + H2O (R01795, EC 1.14.16.1). Catalysed by phenylalanine-4-hydroxylase: 117653927.

This pathway is Phenylalanine, tyrosine and tryptophan biosynthesis - Thrips palmi (melon thrips).
KEGG pathway tpal00400
Class: Metabolism > Amino acid metabolism
